C5-Branched dibasic acid metabolism - Acidipropionibacterium jensenii
KEGG pathway aji00660
Organism: Acidipropionibacterium jensenii (Prokaryotes > Bacteria > Actinomycetota > Acidipropionibacterium)
Derived from the reference map by orthology, which does not show that the pathway is active here.
Only part of this genome's gene assignments is listed here.
Class: Metabolism > Carbohydrate metabolism

## Isoleucine biosynthesis, pyruvate => 2-oxobutanoate (module M00535, partly present)
1. Pyruvate => (R)-2-Methylmalate. Reaction R07399.
2. (R)-2-Methylmalate <=> 2-Methylmaleate. (R)-2-Methylmalate <=> 2-Methylmaleate + H2O (R03896, EC 4.2.1.35). Catalysed by 3-isopropylmalate/(R)-2-methylmalate dehydratase large subunit: leuC (C0Z10_05250); 3-isopropylmalate/(R)-2-methylmalate dehydratase small subunit: leuD (C0Z10_05255).
3. 2-Methylmaleate <=> D-erythro-3-Methylmalate. 2-Methylmaleate + H2O <=> D-erythro-3-Methylmalate (R03898, EC 4.2.1.35). Catalysed by 3-isopropylmalate/(R)-2-methylmalate dehydratase large subunit: leuC; 3-isopropylmalate/(R)-2-methylmalate dehydratase small subunit: leuD.
4. D-erythro-3-Methylmalate <=> 2-Oxobutanoate. 2-Oxobutanoate + CO2 + NADH + H+ <=> D-erythro-3-Methylmalate + NAD+ (R00994, EC 1.1.1.85). Catalysed by 3-isopropylmalate dehydrogenase: C0Z10_05205.

## Further reactions
- Pyruvate => (S)-2-Acetolactate. (S)-2-Acetolactate + CO2 <=> 2 Pyruvate (R00226, EC 2.2.1.6). Catalysed by acetolactate synthase I/II/III large subunit: C0Z10_05185, C0Z10_06250; acetolactate synthase I/III small subunit: C0Z10_05190.
- (S)-2-Acetolactate => (R)-Acetoin. (S)-2-Acetolactate <=> (R)-Acetoin + CO2 (R02948, EC 4.1.1.5). Catalysed by acetolactate decarboxylase: budA (C0Z10_10670).
- Itaconate <=> Itaconyl-CoA. ATP + Itaconate + CoA <=> ADP + Orthophosphate + Itaconyl-CoA (R02404, EC 6.2.1.5). Catalysed by succinyl-CoA synthetase alpha subunit: C0Z10_03550; succinyl-CoA synthetase beta subunit: C0Z10_03545.
